Butanoate metabolism in Clostridia bacterium UC5.1-1D10 / [Clostridium] sp. CAG:505 / Firmicutes bacterium CAG:466 (metagenomic species pangenome msp_0204)
Subsystem of Gut microbiome atlas model msp_0204, a genome-scale metabolic model of Clostridia bacterium UC5.1-1D10 / [Clostridium] sp. CAG:505 / Firmicutes bacterium CAG:466 (metagenomic species pangenome msp_0204). It holds 11 reactions.
The model file names no subsystems; reactions are grouped by the subsystem or pathway that their identifiers have in BiGG, VMH, KEGG or MetaCyc, so a group may be only a fragment of its pathway.

1. butyraldehyde:NAD+ oxidoreductase (CoA-acetylating), EC 1.2.1.10, 1.2.1.57
   NAD + CoA + Butanal → NADH + H+ + Butyryl-CoA  (cytosol)

2. Butanoyl-CoA:orthophosphate butanoyltransferase, EC 2.3.1.19
   Phosphate + H+ + Butyryl-CoA ⇌ CoA + Butanoylphosphate  (cytosol)

3. ATP:butyrate 1-phosphotransferase, EC 2.7.2.7
   ADP + Butanoylphosphate → ATP + H+ + Butyrate  (cytosol)

4. Butanoyl-CoA:acetate CoA-transferase, EC 2.8.3.8
   Acetate + Butyryl-CoA → Acetyl-CoA + Butyrate  (cytosol)

5. acetyl-CoA: 4-hydroxybutanoate CoA transferase, EC 2.8.3.-
   Acetyl-CoA + 4-Hydroxybutanoate ⇌ Acetate + 4-Hydroxybutyryl-CoA  (cytosol)

6. 4-hydroxybutyryl-CoA dehydratase, EC 4.2.1.120
   4-Hydroxybutyryl-CoA ⇌ H2O + 3-Butenoyl-CoA  (cytosol)

7. Vinylacetyl-CoA delta3-delta2-isomerase, EC 5.3.3.3
   3-Butenoyl-CoA ⇌ Crotonyl-CoA  (cytosol)

8. 4-Hydroxybutanoate:NAD+ oxidoreductase, EC 1.1.1.61
   NADH + H+ + 4-Oxobutanoate → NAD + 4-Hydroxybutanoate  (cytosol)

9. rxn02527, EC 1.1.1.-
   NADH + H+ + Butanal → NAD + n-Butanol  (cytosol)

10. rxn02528, EC 1.1.1.-
   NADPH + H+ + Butanal ⇌ NADP + n-Butanol  (cytosol)

11. 3-Butyn-1-al:NAD+ oxidoreductase, EC 1.2.1.3
   H2O + NAD + 3-Butyn-1-al → NADH + 2 H+ + 3-Butynoate  (cytosol)